# Amino acid metabolism > biosynthesis > pyruvate family > pyruvate-derived amino acids > leucine > 2-isopropylmalate synthase

Organism: Zostera marina
Source: MapMan bin assignment (PLAZA 5.0)

Genes assigned to this bin (2):
- Zosma03g21940
- Zosma02g23460

Identifier: 4.1.3.2.5.1
Parent bin: Amino acid metabolism > biosynthesis > pyruvate family > pyruvate-derived amino acids > leucine
